Organism: Persicimonas caeni. Proteins placed by automatic annotation (unreviewed entries).

Member: D-alanine--D-alanine ligase (EC 6.3.2.4). Genes: ddl (FIV42_29695, A0A4Y6Q2U2)
  2 D-alanine + ATP = D-alanyl-D-alanine + ADP + phosphate + H(+) [RHEA:11224]
Member: UDP-N-acetylmuramate dehydrogenase (EC 1.3.1.98). Genes: murB (FIV42_29700, A0A4Y6Q2F8)
  UDP-N-acetyl-alpha-D-muramate + NADP(+) = UDP-N-acetyl-3-O-(1-carboxyvinyl)-alpha-D-glucosamine + NADPH + H(+) [RHEA:12248]
Member: glutamate racemase (EC 5.1.1.3). Genes: murI (FIV42_21100, A0A4Y6PYB6)
  L-glutamate = D-glutamate [RHEA:12813]
Member: UDP-N-acetylmuramoyl-L-alanine--D-glutamate ligase (EC 6.3.2.9). Genes: murD (FIV42_29000, A0A4Y6Q214)
  UDP-N-acetyl-alpha-D-muramoyl-L-alanine + D-glutamate + ATP = UDP-N-acetyl-alpha-D-muramoyl-L-alanyl-D-glutamate + ADP + phosphate + H(+) [RHEA:16429]
Member: UDP-N-acetylglucosamine 1-carboxyvinyltransferase (EC 2.5.1.7). Genes: murA (FIV42_21840, A0A4Y6PYQ1)
  phosphoenolpyruvate + UDP-N-acetyl-alpha-D-glucosamine = UDP-N-acetyl-3-O-(1-carboxyvinyl)-alpha-D-glucosamine + phosphate [RHEA:18681]
Member: UDP-N-acetylmuramate--L-alanine ligase (EC 6.3.2.8). Genes: murC (FIV42_29005, A0A4Y6Q2D9)
  UDP-N-acetyl-alpha-D-muramate + L-alanine + ATP = UDP-N-acetyl-alpha-D-muramoyl-L-alanine + ADP + phosphate + H(+) [RHEA:23372]
Member: UDP-N-acetylmuramoyl-L-alanyl-D-glutamate--2,6-diaminopimelate ligase (EC 6.3.2.13). Genes: murE (FIV42_29725, A0A4Y6Q2J1)
  UDP-N-acetyl-alpha-D-muramoyl-L-alanyl-D-glutamate + meso-2,6-diaminopimelate + ATP = UDP-N-acetyl-alpha-D-muramoyl-L-alanyl-gamma-D-glutamyl-meso-2,6-diaminopimelate + ADP + phosphate + H(+) [RHEA:23676]
Member: peptidoglycan glycosyltransferase (EC 2.4.99.28). Genes: FIV42_02630 (A0A4Y6PN76), pbpC (FIV42_10025, A0A4Y6PRV7), FIV42_18920 (A0A4Y6PXL7), pbpC (FIV42_19325, A0A4Y6PXU4)
  [GlcNAc-(1->4)-Mur2Ac(oyl-L-Ala-gamma-D-Glu-L-Lys-D-Ala-D-Ala)](n)-di-trans,octa-cis-undecaprenyl diphosphate + beta-D-GlcNAc-(1->4)-Mur2Ac(oyl-L-Ala-gamma-D-Glu-L-Lys-D-Ala-D-Ala)-di-trans,octa-cis-undecaprenyl diphosphate = [GlcNAc-(1->4)-Mur2Ac(oyl-L-Ala-gamma-D-Glu-L-Lys-D-Ala-D-Ala)](n+1)-di-trans,octa-cis-undecaprenyl diphosphate + di-trans,octa-cis-undecaprenyl diphosphate + H(+) [RHEA:23708]
Member: UDP-N-acetylmuramoyl-tripeptide--D-alanyl-D-alanine ligase (EC 6.3.2.10). Genes: murF (FIV42_29720, A0A4Y6Q461)
  D-alanyl-D-alanine + UDP-N-acetyl-alpha-D-muramoyl-L-alanyl-gamma-D-glutamyl-meso-2,6-diaminopimelate + ATP = UDP-N-acetyl-alpha-D-muramoyl-L-alanyl-gamma-D-glutamyl-meso-2,6-diaminopimeloyl-D-alanyl-D-alanine + ADP + phosphate + H(+) [RHEA:28374]
Member: UDP-N-acetylmuramoyl-tripeptide--D-alanyl-D-alanine ligase (EC 6.3.2.10); alanine racemase (EC 5.1.1.1). Genes: alr (FIV42_13065, A0A4Y6PTI8)
  D-alanyl-D-alanine + UDP-N-acetyl-alpha-D-muramoyl-L-alanyl-gamma-D-glutamyl-meso-2,6-diaminopimelate + ATP = UDP-N-acetyl-alpha-D-muramoyl-L-alanyl-gamma-D-glutamyl-meso-2,6-diaminopimeloyl-D-alanyl-D-alanine + ADP + phosphate + H(+) [RHEA:28374]
  L-alanine = D-alanine [RHEA:20249]
Member: phospho-N-acetylmuramoyl-pentapeptide-transferase (EC 2.7.8.13). Genes: mraY (FIV42_29715, A0A4Y6Q2G1)
  UDP-N-acetyl-alpha-D-muramoyl-L-alanyl-gamma-D-glutamyl-meso-2,6-diaminopimeloyl-D-alanyl-D-alanine + di-trans,octa-cis-undecaprenyl phosphate = di-trans,octa-cis-undecaprenyl diphospho-N-acetyl-alpha-D-muramoyl-L-alanyl-D-glutamyl-meso-2,6-diaminopimeloyl-D-alanyl-D-alanine + UMP [RHEA:28386]
Member: undecaprenyldiphospho-muramoylpentapeptide beta-N-acetylglucosaminyltransferase (EC 2.4.1.227). Genes: murG (FIV42_29705, A0A4Y6Q2K5)
  di-trans,octa-cis-undecaprenyl diphospho-N-acetyl-alpha-D-muramoyl-L-alanyl-D-glutamyl-meso-2,6-diaminopimeloyl-D-alanyl-D-alanine + UDP-N-acetyl-alpha-D-glucosamine = di-trans,octa-cis-undecaprenyl diphospho-[N-acetyl-alpha-D-glucosaminyl-(1->4)]-N-acetyl-alpha-D-muramoyl-L-alanyl-D-glutamyl-meso-2,6-diaminopimeloyl-D-alanyl-D-alanine + UDP + H(+) [RHEA:31227]
Other members. Genes: FIV42_10120 (A0A4Y6PRY0), FIV42_12590 (A0A4Y6PTA0), murJ (FIV42_15160, A0A4Y6PUM0), FIV42_19765 (A0A4Y6PY22), FIV42_22105 (A0A4Y6PYN4)

Pathway: peptidoglycan biosynthesis (cell wall biogenesis) in Persicimonas caeni.
